Organism: Homo sapiens
Evidence: text mining, prediction, high-throughput screens or automatic expansion of pathway diagrams; not curated as such by hand

Text-mined or predicted regulation:
1. ESR1 (Estrogen receptor) regulates transcription of [this gene product] [HTRIdb, PAZAR, DoRothEA confidence D; PMID 18414489]
2. Transcription factors without a cited paper, each regulates transcription of [this gene product]: E2F1, HMGN3, RARA, ZFX [ReMap, DoRothEA confidence D]; E2F4, EGR1, ETS1, GATA2, GATA3, HNF4A, MITF, STAT1, TFAP2C [PAZAR, DoRothEA confidence D]; E2F6 [ENCODE-proximal]

Target: URGCP
Identifier: Q8TCY9
Protein name: Up-regulator of cell proliferation